Lipoprotein biosynthesis (N-acyl transfer) in Mycobacterium heidelbergense

Class: Protein modification. Proteins placed by automatic annotation (unreviewed entries).

Member: apolipoprotein N-acyltransferase (EC 2.3.1.269). Genes: lnt (BST25_02920, A0A1X0DUH1)
  N-terminal S-1,2-diacyl-sn-glyceryl-L-cysteinyl-[lipoprotein] + a glycerophospholipid = N-acyl-S-1,2-diacyl-sn-glyceryl-L-cysteinyl-[lipoprotein] + a 2-acyl-sn-glycero-3-phospholipid + H(+) [RHEA:48228]
